Glycine, serine, alanine, and threonine metabolism in Acidaminobacter hydrogenoformans DSM 2784
Subsystem of AGORA2 Acidaminobacter hydrogenoformans DSM 2784, a genome-scale metabolic model of Acidaminobacter hydrogenoformans DSM 2784, version 2.01. It holds 20 reactions and 34 genes.

1. aspartate kinase, irreversible (ASPKi)
   L-aspartate + ATP → 4-Phospho-L-aspartate + ADP  (cytosol)
   Genes: BLP63_RS14530 or BLP63_RS02125 or BLP63_RS15980

2. aspartate-semialdehyde dehydrogenase (ASAD), EC 1.2.1.11
   L-Aspartate 4-semialdehyde + NADP+ + phosphate ⇌ 4-Phospho-L-aspartate + H+ + NADPH  (cytosol)
   Genes: BLP63_RS03980
   MetaNetX MNXR832

3. homoserine dehydrogenase (NADH) (HSDx), EC 1.1.1.3
   L-homoserine + NAD+ ⇌ L-Aspartate 4-semialdehyde + H+ + NADH  (cytosol)
   Genes: BLP63_RS16495 or BLP63_RS15995
   MetaNetX MNXR3044

4. homoserine dehydrogenase (NADPH) (HSDy), EC 1.1.1.3
   L-homoserine + NADP+ ⇌ L-Aspartate 4-semialdehyde + H+ + NADPH  (cytosol)
   Genes: BLP63_RS15995 or BLP63_RS16495
   MetaNetX MNXR3045

5. homoserine kinase (HSK), EC 2.7.1.39
   ATP + L-homoserine → ADP + H+ + O-phosphonato-L-homoserine(2-)  (cytosol)
   Genes: BLP63_RS15985
   Rhea 13988; KEGG R01771; MetaNetX MNXR100737

6. Threonine Synthase (THRS), EC 4.2.3.1
   H2O + O-phosphonato-L-homoserine(2-) → phosphate + L-threonine  (cytosol)
   Genes: BLP63_RS15990
   KEGG R01466; MetaNetX MNXR104846

7. Threonine aldolase (THRAi)
   L-threonine → Acetaldehyde + Glycine  (cytosol)
   Genes: BLP63_RS01005 or BLP63_RS00840

8. glycine-cleavage complex (GCCa), EC 1.4.4.2
   Glycine + H+ + Lipoylprotein → S-Aminomethyldihydrolipoylprotein + CO2  (cytosol)
   Genes: BLP63_RS13180 or BLP63_RS13185
   MetaNetX MNXR55549

9. glycine cleavage complex (GCCb), EC 2.1.2.10
   S-Aminomethyldihydrolipoylprotein + 5,6,7,8-Tetrahydrofolate → Dihydrolipolprotein + 5,10-Methylenetetrahydrofolate + Ammonium  (cytosol)
   Genes: BLP63_RS13190 and BLP63_RS13195
   MetaNetX MNXR82977

10. glycine-cleavage complex (GCCc), EC 1.8.1.4
   Dihydrolipolprotein + NAD+ → H+ + Lipoylprotein + NADH  (cytosol)
   Genes: (BLP63_RS07330 or BLP63_RS08845) or (unknown gene and BLP63_RS13190) or (BLP63_RS13185 and BLP63_RS13180 and BLP63_RS13190)
   MetaNetX MNXR2572

11. glycine C-acetyltransferase (GLYAT), EC 2.3.1.29
   Acetyl-CoA + Glycine ⇌ L-2-amino-3-oxobutanoic acid + CoA  (cytosol)
   Genes: BLP63_RS13235
   MetaNetX MNXR69171

12. L-threonine dehydrogenase (THRD), EC 1.1.1.103
   NAD+ + L-threonine → L-2-amino-3-oxobutanoic acid + H+ + NADH  (cytosol)
   Genes: BLP63_RS09360 or BLP63_RS03460
   MetaNetX MNXR69968

13. L-Threonine Deaminase (THRD_L), EC 4.3.1.19
   L-threonine → 2-Oxobutanoate + Ammonium  (cytosol)
   Genes: BLP63_RS09620 or BLP63_RS13945
   KEGG R00996; MetaNetX MNXR104714

14. 2-Oxobutanoate Dehydrogenase, Cytosolic (OBDHc)
   2-Oxobutanoate + CoA + NAD+ → CO2 + NADH + Propanoyl-CoA  (cytosol)
   MetaNetX MNXR102133

15. 3-Phospho-D-glycerateNAD+ 2-oxidoreductase (PGCDr), EC 1.1.1.95
   3-Phospho-D-glycerate + NAD+ ⇌ 3-phosphonatooxypyruvate(3-) + H+ + NADH  (cytosol)
   Genes: BLP63_RS13030 or BLP63_RS03645 or BLP63_RS13160 or BLP63_RS08950
   MetaNetX MNXR4184

16. Phosphoserine Phosphatase (L-Serine) (PSP_L), EC 3.1.3.3
   H2O + O-Phospho-L-serine → phosphate + L-serine  (cytosol)
   Genes: BLP63_RS04405
   Rhea 21211; KEGG R00582; MetaNetX MNXR103260

17. glycine hydroxymethyltransferase (GHMT2)
   L-serine + 5,6,7,8-Tetrahydrofolate → Glycine + H2O + 5,10-Methylenetetrahydrofolate  (cytosol)
   Genes: BLP63_RS06130 or BLP63_RS04325 or BLP63_RS08980

18. serine-pyruvate aminotransferase (SPTc), EC 2.6.1.51
   Pyruvate + L-serine ⇌ L-alanine + 3-hydroxypyruvate  (cytosol)
   Genes: BLP63_RS13025 and unknown gene
   KEGG R00585; MetaNetX MNXR104504

19. sarcosine oxidase (SARCOX), EC 1.5.3.1
   H2O + O2 + Sarcosine → formaldehyde + Glycine + Hydrogen peroxide  (cytosol)
   Genes: (BLP63_RS10755 or BLP63_RS12995 or BLP63_RS10750) and unknown gene
   MetaNetX MNXR4772

20. d_Serine deaminase (SERD_D), EC 4.3.1.18
   D-serine → Ammonium + Pyruvate  (cytosol)
   Genes: BLP63_RS13805
   MetaNetX MNXR84189

Genes: BLP63_RS03980, BLP63_RS14530, BLP63_RS02125, BLP63_RS15980, BLP63_RS13180, BLP63_RS13185, BLP63_RS13190, BLP63_RS13195, BLP63_RS07330, BLP63_RS08845, BLP63_RS06130, BLP63_RS04325, BLP63_RS08980, BLP63_RS13235, BLP63_RS16495, BLP63_RS15995, BLP63_RS15985, BLP63_RS13030, BLP63_RS03645, BLP63_RS13160, BLP63_RS08950, BLP63_RS04405, BLP63_RS10755, BLP63_RS12995, BLP63_RS10750, BLP63_RS13805, BLP63_RS13025, BLP63_RS01005, BLP63_RS00840, BLP63_RS09360, BLP63_RS03460, BLP63_RS09620, BLP63_RS13945, BLP63_RS15990